Pathway: ATP-dependent chromatin remodeling - Encephalitozoon hellem
KEGG pathway ehe03082
Organism: Encephalitozoon hellem (Eukaryotes > Fungi > Fungi incertae sedis > Microsporidia)
Projected from a reference pathway through KEGG orthologs, so not all of it need apply to this organism.
Class: Genetic Information Processing > Chromosome

[Genes]
- EHEL_070720: hypothetical protein [K10752]
- EHEL_031290: histone deacetylase [K06067; EC 3.5.1.98]
- EHEL_050390: RSC chromatin remodeling complex subunit RSC8 [K11649]
- EHEL_041130: SWIB domain-containing protein [K11650]
- EHEL_091940: DNA/RNA helicase [K11665; EC 5.6.2.-]
- EHEL_041340: hypothetical protein [K11667]
- EHEL_091280: DNA helicase TIP49 [K04499; EC 5.6.2.4]
- EHEL_111160: DNA helicase [K11338; EC 5.6.2.3]
- EHEL_050440: hypothetical protein [K11672]
- EHEL_031540: transcription initiation factor IIF auxiliary subunit [K11341]
- EHEL_020640: putative histone-like transcription factor [K11251]
- EHEL_050610: FAT domain-containing protein [K08874]
- EHEL_091370: histone acetyltransferase [K11304; EC 2.3.1.48]
- EHEL_100660: MYST histone acetyltransferase [K11304; EC 2.3.1.48]
